Lipoprotein biosynthesis (signal peptide cleavage) in Actinobacillus ureae ATCC 25976

Class: Protein modification. Proteins placed by automatic annotation (unreviewed entries).

Other members. Genes: lspA (HMPREF0027_0223, E8KEF6)
